Organism: Larus smithsonianus. Proteins placed by automatic annotation (unreviewed entries).

Sub-pathway: CDP-diacylglycerol from sn-glycerol 3-phosphate
Step 3 of 3: phosphatidate cytidylyltransferase (EC 2.7.7.41). Genes: Cds1 (LARSMI_R10732, A0A852GLR1)
  a 1,2-diacyl-sn-glycero-3-phosphate + CTP + H(+) = a CDP-1,2-diacyl-sn-glycerol + diphosphate [RHEA:16229]
  1,2-di-(5Z,8Z,11Z,14Z)-eicosatetraenoyl-sn-glycero-3-phosphate + CTP + H(+) = 1,2-di-(5Z,8Z,11Z,14Z-eicosatetraenoyl)-sn-glycero-3-cytidine-5'-diphosphate + diphosphate [RHEA:45656]
  1-octadecanoyl-2-(9Z-octadecenoyl)-sn-glycero-3-phosphate + CTP + H(+) = 1-octadecanoyl-2-(9Z-octadecenoyl)-sn-glycero-3-cytidine-5'-diphosphate + diphosphate [RHEA:45664]
  1-octadecanoyl-2-(9Z,12Z-octadecadienoyl)-sn-glycero-3-phosphate + CTP + H(+) = 1-octadecanoyl-2-(9Z,12Z-octadecadienoyl)-sn-glycero-3-cytidine-5'-diphosphate + diphosphate [RHEA:45660]
  1,2-di-(9Z,12Z-octadecadienoyl)-sn-glycero-3-phosphate + CTP + H(+) = 1,2-di-(9Z,12Z-octadecadienoyl)-sn-glycero-3-cytidine-5'-diphosphate + diphosphate [RHEA:45672]
  1-hexadecanoyl-2-(5Z,8Z,11Z,14Z-eicosatetraenoyl)-sn-glycero-3-phosphate + CTP + H(+) = 1-hexadecanoyl-2-(5Z,8Z,11Z,14Z-eicosatetraenoyl)-sn-glycero-3-cytidine-5'-diphosphate + diphosphate [RHEA:45652]
  1,2-di-(9Z-octadecenoyl)-sn-glycero-3-phosphate + CTP + H(+) = 1,2-di-(9Z-octadecenoyl)-sn-glycero-3-cytidine-5'-diphosphate + diphosphate [RHEA:45676]
  1-octadecanoyl-2-(5Z,8Z,11Z,14Z-eicosatetraenoyl)-sn-glycero-3-phosphate + CTP + H(+) = 1-octadecanoyl-2-(5Z,8Z,11Z,14Z-eicosatetraenoyl)-sn-glycero-3-cytidine-5'-diphosphate + diphosphate [RHEA:45648]
  1-octadecanoyl-2-(4Z,7Z,10Z,13Z,16Z,19Z-docosahexaenoyl)-sn-glycero-3-phosphate + CTP + H(+) = 1-octadecanoyl-2-(4Z,7Z,10Z,13Z,16Z,19Z-docosahexaenoyl)-sn-glycero-3-cytidine-5'-diphosphate + diphosphate [RHEA:45668]
Step 3 of 3: phosphatidate cytidylyltransferase (EC 2.7.7.41). Genes: Cds2 (LARSMI_R09208, A0A852GB76)
  a 1,2-diacyl-sn-glycero-3-phosphate + CTP + H(+) = a CDP-1,2-diacyl-sn-glycerol + diphosphate [RHEA:16229]
  1,2-di-(9Z-octadecenoyl)-sn-glycero-3-phosphate + CTP + H(+) = 1,2-di-(9Z-octadecenoyl)-sn-glycero-3-cytidine-5'-diphosphate + diphosphate [RHEA:45676]
  1-octadecanoyl-2-(4Z,7Z,10Z,13Z,16Z,19Z-docosahexaenoyl)-sn-glycero-3-phosphate + CTP + H(+) = 1-octadecanoyl-2-(4Z,7Z,10Z,13Z,16Z,19Z-docosahexaenoyl)-sn-glycero-3-cytidine-5'-diphosphate + diphosphate [RHEA:45668]
  1-octadecanoyl-2-(9Z,12Z-octadecadienoyl)-sn-glycero-3-phosphate + CTP + H(+) = 1-octadecanoyl-2-(9Z,12Z-octadecadienoyl)-sn-glycero-3-cytidine-5'-diphosphate + diphosphate [RHEA:45660]
  1-octadecanoyl-2-(5Z,8Z,11Z,14Z-eicosatetraenoyl)-sn-glycero-3-phosphate + CTP + H(+) = 1-octadecanoyl-2-(5Z,8Z,11Z,14Z-eicosatetraenoyl)-sn-glycero-3-cytidine-5'-diphosphate + diphosphate [RHEA:45648]
  1,2-di-(9Z,12Z-octadecadienoyl)-sn-glycero-3-phosphate + CTP + H(+) = 1,2-di-(9Z,12Z-octadecadienoyl)-sn-glycero-3-cytidine-5'-diphosphate + diphosphate [RHEA:45672]
  1-octadecanoyl-2-(9Z-octadecenoyl)-sn-glycero-3-phosphate + CTP + H(+) = 1-octadecanoyl-2-(9Z-octadecenoyl)-sn-glycero-3-cytidine-5'-diphosphate + diphosphate [RHEA:45664]
  1,2-di-(5Z,8Z,11Z,14Z)-eicosatetraenoyl-sn-glycero-3-phosphate + CTP + H(+) = 1,2-di-(5Z,8Z,11Z,14Z-eicosatetraenoyl)-sn-glycero-3-cytidine-5'-diphosphate + diphosphate [RHEA:45656]
  1-hexadecanoyl-2-(5Z,8Z,11Z,14Z-eicosatetraenoyl)-sn-glycero-3-phosphate + CTP + H(+) = 1-hexadecanoyl-2-(5Z,8Z,11Z,14Z-eicosatetraenoyl)-sn-glycero-3-cytidine-5'-diphosphate + diphosphate [RHEA:45652]

Not placed at a step:
Other members. Genes: Tamm41 (LARSMI_R14622, A0A852H9V4)

Pathway: CDP-diacylglycerol biosynthesis (phospholipid metabolism) in Larus smithsonianus.
